Organism: Sneathia vaginalis SN35, genome GCF_000973085.1 (Fusobacteriota); 1 of 11 orthologous groups of one pathway present.

- PrsA, Phosphoribosylpyrophosphate synthetase (COG0462; EC 2.7.6.1): VC03_RS02400 (WP_046328505.1, 325 aa)
Not found in this genome: HisG (COG0040), HisI2 (COG0140), HisI1 (COG0139), HisA (COG0106), HisF (COG0107), HisH (COG0118), HisB2 (COG0131), HisB1/GmhB (COG0241), HIS2 (COG1387), HisD (COG0141)

Pathway or system: Histidine biosynthesis.
